NAD(+) biosynthesis in Beta vulgaris subsp. vulgaris

Class: Cofactor biosynthesis. Proteins placed by automatic annotation (unreviewed entries).

Sub-pathway: nicotinate D-ribonucleotide from nicotinate
Step 1 of 1: nicotinate phosphoribosyltransferase (EC 6.3.4.21). Genes: BVRB_008600 (A0A0J8B6H8)
  5-phospho-alpha-D-ribose 1-diphosphate + nicotinate + ATP + H2O = nicotinate beta-D-ribonucleotide + ADP + phosphate + diphosphate [RHEA:36163]

Sub-pathway: quinolinate from iminoaspartate
Step 1 of 1: quinolinate synthase (EC 2.5.1.72). Genes: BVRB_009200 (A0A0J8B6B0)
  iminosuccinate + dihydroxyacetone phosphate = quinolinate + phosphate + 2 H2O + H(+) [RHEA:25888]
